# Aminoacyl-tRNA biosynthesis - Methylovirgula ligni
KEGG pathway mlg00970
Organism: Methylovirgula ligni (Prokaryotes > Bacteria > Alphaproteobacteria > Methylovirgula)
The steps and any description are KEGG's general ones. This genome's genes are matched to them by orthology.
Class: Genetic Information Processing > Translation

Reactions:
  L-Tyrosine => L-Tyrosyl-tRNA(Tyr). ATP + L-Tyrosine + tRNA(Tyr) <=> AMP + Diphosphate + L-Tyrosyl-tRNA(Tyr) (R02918, EC 6.1.1.1). Catalysed by tyrosyl-tRNA synthetase: CWB41_12965.
  L-Alanine => L-Alanyl-tRNA. ATP + L-Alanine + tRNA(Ala) <=> AMP + Diphosphate + L-Alanyl-tRNA (R03038, EC 6.1.1.7). Catalysed by alanyl-tRNA synthetase: CWB41_10905.
  L-Arginine => L-Arginyl-tRNA(Arg). ATP + L-Arginine + tRNA(Arg) <=> AMP + Diphosphate + L-Arginyl-tRNA(Arg) (R03646, EC 6.1.1.19). Catalysed by arginyl-tRNA synthetase: CWB41_11655.
  L-Asparaginyl-tRNA(Asn) => L-Aspartyl-tRNA(Asn). L-Asparaginyl-tRNA(Asn) + L-Glutamate + Orthophosphate + ADP <=> L-Aspartyl-tRNA(Asn) + L-Glutamine + ATP + H2O (R04212, EC 6.3.5.6). Catalysed by aspartyl-tRNA(Asn)/glutamyl-tRNA(Gln) amidotransferase subunit A: gatA (CWB41_09955); aspartyl-tRNA(Asn)/glutamyl-tRNA(Gln) amidotransferase subunit B: gatB (CWB41_09965); aspartyl-tRNA(Asn)/glutamyl-tRNA(Gln) amidotransferase subunit C: CWB41_09950.
  L-Cysteine => L-Cysteinyl-tRNA(Cys). ATP + L-Cysteine + tRNA(Cys) <=> AMP + Diphosphate + L-Cysteinyl-tRNA(Cys) (R03650, EC 6.1.1.16). Catalysed by cysteinyl-tRNA synthetase: CWB41_15120.
  Glutaminyl-tRNA => L-Glutamyl-tRNA(Gln). Glutaminyl-tRNA + L-Glutamate + Orthophosphate + ADP <=> L-Glutamyl-tRNA(Gln) + L-Glutamine + ATP + H2O (R03905, EC 6.3.5.7). Catalysed by aspartyl-tRNA(Asn)/glutamyl-tRNA(Gln) amidotransferase subunit A: gatA; aspartyl-tRNA(Asn)/glutamyl-tRNA(Gln) amidotransferase subunit B: gatB; aspartyl-tRNA(Asn)/glutamyl-tRNA(Gln) amidotransferase subunit C: CWB41_09950.
  Glycine => Glycyl-tRNA(Gly). ATP + Glycine + tRNA(Gly) <=> AMP + Diphosphate + Glycyl-tRNA(Gly) (R03654, EC 6.1.1.14). Catalysed by glycyl-tRNA synthetase alpha chain: CWB41_11635; glycyl-tRNA synthetase beta chain: CWB41_15455.
  L-Histidine => L-Histidyl-tRNA(His). ATP + L-Histidine + tRNA(His) <=> AMP + Diphosphate + L-Histidyl-tRNA(His) (R03655, EC 6.1.1.21). Catalysed by histidyl-tRNA synthetase: CWB41_06370.
  L-Isoleucine => L-Isoleucyl-tRNA(Ile). ATP + L-Isoleucine + tRNA(Ile) <=> AMP + Diphosphate + L-Isoleucyl-tRNA(Ile) (R03656, EC 6.1.1.5). Catalysed by isoleucyl-tRNA synthetase: CWB41_10830.
  L-Leucine => L-Leucyl-tRNA. ATP + L-Leucine + tRNA(Leu) <=> AMP + Diphosphate + L-Leucyl-tRNA (R03657, EC 6.1.1.4). Catalysed by leucyl-tRNA synthetase: CWB41_04990.
  L-Lysine => L-Lysyl-tRNA. ATP + L-Lysine + tRNA(Lys) <=> AMP + Diphosphate + L-Lysyl-tRNA (R03658, EC 6.1.1.6). Catalysed by lysyl-tRNA synthetase, class I: CWB41_05995.
  L-Methionine => L-Methionyl-tRNA. ATP + L-Methionine + tRNA(Met) <=> AMP + Diphosphate + L-Methionyl-tRNA (R03659, EC 6.1.1.10). Catalysed by methionyl-tRNA synthetase: CWB41_14215.
  L-Methionyl-tRNA + 10-Formyltetrahydrofolate <=> Tetrahydrofolate + N-Formylmethionyl-tRNA (R03940, EC 2.1.2.9). Catalysed by methionyl-tRNA formyltransferase: CWB41_01300.
  L-Phenylalanine => L-Phenylalanyl-tRNA(Phe). ATP + L-Phenylalanine + tRNA(Phe) <=> AMP + Diphosphate + L-Phenylalanyl-tRNA(Phe) (R03660, EC 6.1.1.20). Catalysed by phenylalanyl-tRNA synthetase alpha chain: CWB41_09155; phenylalanyl-tRNA synthetase beta chain: CWB41_02105.
  L-Proline => L-Prolyl-tRNA(Pro). ATP + L-Proline + tRNA(Pro) <=> AMP + Diphosphate + L-Prolyl-tRNA(Pro) (R03661, EC 6.1.1.15). Catalysed by prolyl-tRNA synthetase: CWB41_13095.
  L-Serine => L-Seryl-tRNA(Ser). ATP + L-Serine + tRNA(Ser) <=> AMP + Diphosphate + L-Seryl-tRNA(Ser) (R03662, EC 6.1.1.11). Catalysed by seryl-tRNA synthetase: CWB41_15545.
  L-Threonine => L-Threonyl-tRNA(Thr). ATP + L-Threonine + tRNA(Thr) <=> AMP + Diphosphate + L-Threonyl-tRNA(Thr) (R03663, EC 6.1.1.3). Catalysed by threonyl-tRNA synthetase: CWB41_10420.
  L-Tryptophan => L-Tryptophanyl-tRNA(Trp). ATP + L-Tryptophan + tRNA(Trp) <=> AMP + Diphosphate + L-Tryptophanyl-tRNA(Trp) (R03664, EC 6.1.1.2). Catalysed by tryptophanyl-tRNA synthetase: trpS (CWB41_01985).
  L-Valine => L-Valyl-tRNA(Val). ATP + L-Valine + tRNA(Val) <=> AMP + Diphosphate + L-Valyl-tRNA(Val) (R03665, EC 6.1.1.9). Catalysed by valyl-tRNA synthetase: CWB41_12010.
  L-Aspartate => L-Aspartyl-tRNA(Asp). tRNA(Asp) + L-Aspartate + ATP <=> L-Aspartyl-tRNA(Asp) + Diphosphate + AMP (R05577, EC 6.1.1.12). Catalysed by aspartyl-tRNA synthetase: CWB41_10515.
  L-Glutamate => L-Glutamyl-tRNA(Glu). tRNA(Glu) + L-Glutamate + ATP <=> L-Glutamyl-tRNA(Glu) + Diphosphate + AMP (R05578, EC 6.1.1.17). Catalysed by glutamyl-tRNA synthetase: CWB41_00750, CWB41_11420.
  L-Serine => L-Seryl-tRNA(Sec). ATP + L-Serine + tRNA(Sec) <=> AMP + Diphosphate + L-Seryl-tRNA(Sec) (R08218, EC 6.1.1.11). Catalysed by seryl-tRNA synthetase: CWB41_15545.

Other genes on the map:
  CWB41_04445: tRNA-Ala [K14218]
  CWB41_08850: tRNA-Ala [K14218]
  CWB41_08900: tRNA-Ala [K14218]
  CWB41_04555: tRNA-Arg [K14219]
  CWB41_07820: tRNA-Arg [K14219]
  CWB41_08725: tRNA-Arg [K14219]
  CWB41_14160: tRNA-Arg [K14219]
  CWB41_13765: tRNA-Asn [K14220]
  CWB41_00950: tRNA-Asp [K14221]
  CWB41_13760: tRNA-Cys [K14222]
  CWB41_06765: tRNA-Gln [K14223]
  CWB41_15265: tRNA-Gln [K14223]
  CWB41_08505: tRNA-Glu [K14224]
  CWB41_11245: tRNA-Glu [K14224]
  CWB41_00415: tRNA-Gly [K14225]
  CWB41_05315: tRNA-Gly [K14225]
  CWB41_15980: tRNA-Gly [K14225]
  CWB41_10565: tRNA-His [K14226]
  CWB41_04450: tRNA-Ile [K14227]
  CWB41_00985: tRNA-Leu [K14228]
  CWB41_02115: tRNA-Leu [K14228]
  CWB41_03070: tRNA-Leu [K14228]
  CWB41_10705: tRNA-Leu [K14228]
  CWB41_13150: tRNA-Leu [K14228]
  CWB41_12060: tRNA-Lys [K14229]
  CWB41_13550: tRNA-Lys [K14229]
  CWB41_03905: tRNA-Met [K14230]
  CWB41_04430: tRNA-Met [K14230]
  CWB41_08420: tRNA-Met [K14230]
  CWB41_13625: tRNA-Phe [K14231]
  CWB41_03420: tRNA-Pro [K14232]
  CWB41_10395: tRNA-Pro [K14232]
  CWB41_13780: tRNA-Pro [K14232]
  CWB41_04140: tRNA-Ser [K14233]
  CWB41_04945: tRNA-Ser [K14233]
  CWB41_10150: tRNA-Ser [K14233]
  CWB41_14625: tRNA-Ser [K14233]
  CWB41_04740: tRNA-Thr [K14234]
  CWB41_11525: tRNA-Thr [K14234]
  CWB41_16020: tRNA-Thr [K14234]
  CWB41_15855: tRNA-Trp [K14235]
  CWB41_16000: tRNA-Tyr [K14236]
  CWB41_00050: tRNA-Val [K14237]
  CWB41_00790: tRNA-Val [K14237]
  CWB41_00960: tRNA-Val [K14237]
